NAD(+) biosynthesis in Ureibacillus terrenus

Class: Cofactor biosynthesis. Proteins placed by automatic annotation (unreviewed entries).

Sub-pathway: iminoaspartate from L-aspartate (oxidase route)
Step 1 of 1: L-aspartate oxidase (EC 1.4.3.16). Genes: nadB (FKZ59_08860, A0A540V1L2)
  L-aspartate + O2 = iminosuccinate + H2O2 [RHEA:25876]

Sub-pathway: nicotinate D-ribonucleotide from nicotinate
Step 1 of 1: nicotinate phosphoribosyltransferase (EC 6.3.4.21). Genes: FKZ59_12460 (A0A540UY66)
  5-phospho-alpha-D-ribose 1-diphosphate + nicotinate + ATP + H2O = nicotinate beta-D-ribonucleotide + ADP + phosphate + diphosphate [RHEA:36163]

Sub-pathway: quinolinate from iminoaspartate
Step 1 of 1: quinolinate synthase (EC 2.5.1.72). Genes: nadA (FKZ59_08850, A0A540V1J9)
  iminosuccinate + dihydroxyacetone phosphate = quinolinate + phosphate + 2 H2O + H(+) [RHEA:25888]

Sub-pathway: nicotinate D-ribonucleotide from quinolinate
Step 1 of 1: nicotinate-nucleotide diphosphorylase (carboxylating) (EC 2.4.2.19). Genes: nadC (FKZ59_08855, A0A540V1L1)
  nicotinate beta-D-ribonucleotide + CO2 + diphosphate = quinolinate + 5-phospho-alpha-D-ribose 1-diphosphate + 2 H(+) [RHEA:12733]

Sub-pathway: deamido-NAD(+) from nicotinate D-ribonucleotide
Step 1 of 1: nicotinate-nucleotide adenylyltransferase (EC 2.7.7.18). Genes: nadD (FKZ59_03590, A0A540V6K8)
  nicotinate beta-D-ribonucleotide + ATP + H(+) = deamido-NAD(+) + diphosphate [RHEA:22860]

Sub-pathway: NAD(+) from deamido-NAD(+) (ammonia route)
Step 1 of 1: NAD(+) synthase (EC 6.3.1.5). Genes: nadE (FKZ59_12465, A0A540UY65)
  deamido-NAD(+) + NH4(+) + ATP = AMP + diphosphate + NAD(+) + H(+) [RHEA:21188]
